A KEGG organism pathway
Organism: Sulfitobacter sp. SK012 (Prokaryotes > Bacteria > Alphaproteobacteria > Sulfitobacter)
Derived from the reference map by orthology, which does not show that the pathway is active here.

[Interactions and regulation (reference wiring, genes placed by orthology)]
C1J03_11585 [iscS]/C1J03_10115 [iscS] activates C1J03_21365 [TST].
C1J03_11585 [iscS]/C1J03_10115 [iscS] activates C1J03_10595 [tusA].
moaD activates C1J03_04070 [MOCS2B].

[Genes]
C1J03_11585: aminotransferase [K04487; EC 2.8.1.7]
C1J03_10115: aminotransferase [K04487; EC 2.8.1.7]
C1J03_21365: 3-mercaptopyruvate sulfurtransferase [K01011; EC 2.8.1.1, 2.8.1.2]
C1J03_10595: preprotein translocase subunit TatB [K04085; EC 2.8.1.-]
C1J03_12835: tRNA 2-thiouridine(34) synthase MnmA [K00566; EC 2.8.1.13]
C1J03_04070: molybdenum cofactor biosynthesis protein MoaE [K03635; EC 2.8.1.12]
C1J03_08530: GTP 3',8-cyclase MoaA [K03639; EC 4.1.99.22]
moaD (C1J03_04065): molybdopterin converting factor subunit 1 [K03636]
moaC (C1J03_09070): cyclic pyranopterin monophosphate synthase MoaC [K03637; EC 4.6.1.17]
moaB (C1J03_04160): molybdenum cofactor biosynthesis protein B [K03638; EC 2.7.7.75]

The pathway described above: Sulfur relay system - Sulfitobacter sp. SK012
KEGG pathway sulz04122
Class: Genetic Information Processing > Folding, sorting and degradation

Ubiquitin and ubiquitin-like proteins (Ubls) are signalling messengers that control many cellular functions, such as cell proliferation, apoptosis, and DNA repair. It is suggested that Ub-protein modification evolved from prokaryotic sulfurtransfer systems. Molybdenum cofactor (Moco) and thiamin are sulfur-containing cofactors whose biosynthesis includes a key sulfur transfer step that uses unique sulfur carrier proteins, MoaD and ThiS. Ubiquitin, MoaD, and ThiS are all structurally related proteins whose C-termini are activated through adenylation by homologous E1-like enzymes. s2T biosynthesis may share similar chemistry with Moco and thiamin synthesis. In Saccharomyces cerevisiae, Urm1 and Uba4 function as part of a ubl protein conjugation system, though they have sequence homology to bacterial sulfur-transfer enzymes and the ability to function in sulfur transfer.
